EMBL GEMs Desulfovibrio putealis DSM 16056: Arginine and proline metabolism
Organism: Desulfovibrio putealis DSM 16056
25 reactions and 26 genes.
The model file names no subsystems; reactions are grouped by the subsystem or pathway that their identifiers have in BiGG, VMH, KEGG or MetaCyc, so a group may be only a fragment of its pathway.

reaction | equation | compartment | EC | gene rule | PMID
Acetylornithine deacetylase | N2-Acetyl-L-ornithine + H2O => Acetate + Ornithine | cytosol | 3.5.1.16 | WP_027189986.1 | -
Ornithine carbamoyltransferase | Carbamoyl phosphate + Ornithine <=> L-Citrulline + H+ + Phosphate | cytosol | 2.1.3.3 | WP_027191786.1 or WP_051271710.1 | -
Argininosuccinate synthase | L-Aspartate + ATP + L-Citrulline => AMP + N(omega)-(L-Arginino)succinate + H+ + Diphosphate | cytosol | 6.3.4.5 | WP_027190139.1 | -
Argininosuccinate lyase | N(omega)-(L-Arginino)succinate <=> L-Arginine + Fumarate | cytosol | 4.3.2.1 | WP_027190138.1 | -
Arginine decarboxylase | L-Arginine + H+ => Agmatine + CO2 | cytosol | 4.1.1.19 | WP_027191608.1 | -
Ornithine cyclodeaminase | Ornithine => Ammonium + L-Proline | cytosol | 4.3.1.12 | WP_027190908.1 | -
Adenosylmethionine decarboxylase | S-Adenosyl-L-methionine + H+ => S-Adenosylmethioninamine + CO2 | cytosol | 4.1.1.50 | - | -
Spermidine synthase | S-Adenosylmethioninamine + Putrescine => 5-Methylthioadenosine + H+ + Spermidine | cytosol | 2.5.1.16 | WP_027191989.1 | -
5  methylthioadenosine phosphorylase | 5-Methylthioadenosine + Phosphate => Adenine + 5-Methylthio-5-deoxy-D-ribose 1-phosphate | cytosol | 2.4.2.28 | WP_027189992.1 | -
5-methylthioribose-1-phosphate isomerase | 5-Methylthio-5-deoxy-D-ribose 1-phosphate <=> 5-Methylthio-5-deoxy-D-ribulose 1-phosphate | cytosol | 5.3.1.23 | WP_027191239.1 | -
5-Methylthio-5-deoxy-D-ribulose 1-phosphate dehydratase | 5-Methylthio-5-deoxy-D-ribulose 1-phosphate => H2O + 2,3-diketo-5-methylthio-1-phosphopentane | cytosol | 4.2.1.109 | - | -
2,3-diketo-5-methylthio-1-phosphopentane degradation reaction | H2O + O2 + 2,3-diketo-5-methylthio-1-phosphopentane => Formate + 2 H+ + Phosphate + 2-keto-4-methylthiobutyrate | cytosol | - | - | -
2-keto-4-methylthiobutyrate transamination | L-Glutamate + 2-keto-4-methylthiobutyrate => 2-Oxoglutarate + L-Methionine | cytosol | 2.6.1.5, 2.6.1.57 | WP_027191891.1 | -
4-aminobutyrate transaminase | 4-Aminobutanoate + 2-Oxoglutarate => L-Glutamate + Succinic semialdehyde | cytosol | 2.6.1.19 | WP_027191126.1 or WP_027192656.1 | -
N-acetylglutamate synthase | Acetyl-CoA + L-Glutamate => N-Acetyl-L-glutamate + Coenzyme A + H+ | cytosol | 2.3.1.1 | WP_027190824.1 or WP_027192601.1 | -
Acetylglutamate kinase | N-Acetyl-L-glutamate + ATP => N-Acetyl-L-glutamyl 5-phosphate + ADP | cytosol | 2.7.2.8 | WP_027191529.1 | -
N-acetyl-g-glutamyl-phosphate reductase | N-Acetyl-L-glutamate 5-semialdehyde + Nicotinamide adenine dinucleotide phosphate + Phosphate <=> N-Acetyl-L-glutamyl 5-phosphate + H+ + Nicotinamide adenine dinucleotide phosphate - reduced | cytosol | 1.2.1.38 | WP_027190485.1 | -
Acetylornithine transaminase | N2-Acetyl-L-ornithine + 2-Oxoglutarate <=> N-Acetyl-L-glutamate 5-semialdehyde + L-Glutamate | cytosol | 2.6.1.11 | WP_027190420.1 | -
Glutamate 5-kinase | ATP + L-Glutamate => ADP + L-Glutamate 5-phosphate | cytosol | 2.7.2.11 | WP_027192476.1 | -
Glutamate-5-semialdehyde dehydrogenase | L-Glutamate 5-phosphate + H+ + Nicotinamide adenine dinucleotide phosphate - reduced => L-Glutamate 5-semialdehyde + Nicotinamide adenine dinucleotide phosphate + Phosphate | cytosol | 1.2.1.41 | WP_027190185.1 | -
L-glutamate 5-semialdehyde dehydratase (spontaneous) | L-Glutamate 5-semialdehyde => 1-Pyrroline-5-carboxylate + H+ + H2O | cytosol | - | none (spontaneous) | -
Pyrroline-5-carboxylate reductase | 1-Pyrroline-5-carboxylate + 2 H+ + Nicotinamide adenine dinucleotide phosphate - reduced => Nicotinamide adenine dinucleotide phosphate + L-Proline | cytosol | 1.5.1.2 | WP_027192530.1 | -
Succinate-semialdehyde dehydrogenase (NAD) | H2O + Nicotinamide adenine dinucleotide + Succinic semialdehyde => 2 H+ + Nicotinamide adenine dinucleotide - reduced + Succinate | cytosol | 1.2.1.24 | WP_027190389.1 or WP_027192280.1 or WP_084502655.1 | -
Succinate-semialdehyde dehydrogenase (NADP) | H2O + Nicotinamide adenine dinucleotide phosphate + Succinic semialdehyde => 2 H+ + Nicotinamide adenine dinucleotide phosphate - reduced + Succinate | cytosol | 1.2.1.79 | WP_027190389.1 or WP_084502655.1 | -
Carbamoyl-phosphate synthase (glutamine-hydrolysing) | 2 ATP + L-Glutamine + H2O + Bicarbonate => 2 ADP + Carbamoyl phosphate + L-Glutamate + 2 H+ + Phosphate | cytosol | 6.3.5.5 | WP_027190690.1 and WP_027191863.1 | -

Genes: WP_027191126.1, WP_027192656.1, WP_027191529.1, WP_027190824.1, WP_027192601.1, WP_027189986.1, WP_027190420.1, WP_027190485.1, WP_027191608.1, WP_027190138.1, WP_027190139.1, WP_027190690.1, WP_027191863.1, WP_027190185.1, WP_027192476.1, WP_027189992.1, WP_027191239.1, WP_027191786.1, WP_051271710.1, WP_027190908.1, WP_027192530.1, WP_027191989.1, WP_027190389.1, WP_027192280.1, WP_084502655.1, WP_027191891.1